Gluconeogenesis in Arthrobacter livingstonensis

Class: Carbohydrate biosynthesis. Proteins placed by automatic annotation (unreviewed entries).

Member: phosphoenolpyruvate carboxykinase (GTP) (EC 4.1.1.32). Genes: pckG (CVV68_21885, A0A2V5L2X2), pckG (CVV68_01765, A0A2V5LDT1)
  oxaloacetate + GTP = phosphoenolpyruvate + GDP + CO2 [RHEA:10388]
Member: fructose-bisphosphatase (EC 3.1.3.11). Genes: glpX (CVV68_06285, A0A2V5M0C0)
  beta-D-fructose 1,6-bisphosphate + H2O = beta-D-fructose 6-phosphate + phosphate [RHEA:11064]
Member: pyruvate, water dikinase (EC 2.7.9.2). Genes: CVV68_04170 (A0A2V5LYM8)
  pyruvate + ATP + H2O = phosphoenolpyruvate + AMP + phosphate + 2 H(+) [RHEA:11364]
Member: triose-phosphate isomerase (EC 5.3.1.1). Genes: tpiA (CVV68_18805, A0A2V5L262), CVV68_04520 (A0A2V5LMU9)
  D-glyceraldehyde 3-phosphate = dihydroxyacetone phosphate [RHEA:18585]
